A KEGG organism pathway
Organism: Tuber melanosporum (Eukaryotes > Fungi > Ascomycetes > Pezizomycetes)
Projected from a reference pathway through KEGG orthologs, so not all of it need apply to this organism.

Interactions and regulation (reference wiring, genes placed by orthology):
Key: -> activation, -| inhibition, => induced expression, =| repressed expression, --- binding, -+- dissociation, ..> indirect effect, -/- lost interaction, ... state change.
GSTUM_00011786001 [CSNK1] -| GSTUM_00009053001 [STE2] (phosphorylation)
GSTUM_00011744001 [NEDD4] -| GSTUM_00009053001 [STE2] (ubiquitination)
GSTUM_00009141001 [BEM1] --- GSTUM_00006969001 [PAK1]; GSTUM_00007328001 [CDC24]
GSTUM_00006969001 [PAK1] -> GSTUM_00005262001 [STE11] (phosphorylation)
GSTUM_00005262001 [STE11] -> GSTUM_00011865001 [STE7] (phosphorylation)
GSTUM_00011865001 [STE7] -> GSTUM_00000551001 [ERK] (phosphorylation)
GSTUM_00000551001 [ERK] -> GSTUM_00006074001 [BNI1]; GSTUM_00006450001 [STE12] (phosphorylation)
GSTUM_00006450001 [STE12] --- GSTUM_00012198001 [MCM1]
GSTUM_00010173001 [STE50] --- GSTUM_00005262001 [STE11]
GSTUM_00004483001 [PTP2_3] -| GSTUM_00000551001 [ERK] (dephosphorylation)
GSTUM_00001007001 [MSG5] -| GSTUM_00000551001 [ERK] (dephosphorylation)
the complex of GSTUM_00012095001 [GNG] + GSTUM_00010108001 [GNB1] -> GSTUM_00006969001 [PAK1]
GSTUM_00008306001 [PDPK1] -> GSTUM_00001395001 [PRKCA] (phosphorylation)
GSTUM_00001395001 [PRKCA] -> GSTUM_00006322001 [BCK1] (phosphorylation)
GSTUM_00006322001 [BCK1] -> GSTUM_00005681001 [MKK1_2] (phosphorylation)
GSTUM_00005681001 [MKK1_2] -> GSTUM_00001034001 [MAPK7] (phosphorylation)
GSTUM_00001034001 [MAPK7] -> GSTUM_00008714001 [RLM1] (phosphorylation)
GSTUM_00001034001 [MAPK7] -> GSTUM_00002781001 [PAF1]; GSTUM_00011205001 [SWI6]
GSTUM_00001034001 [MAPK7] -| GSTUM_00006901001 [MIH1] (indirect effect)
GSTUM_00006901001 [MIH1] -> the complex of GSTUM_00010415001 [CDC28] + GSTUM_00007556001 [CLB2] (dephosphorylation)
GSTUM_00002781001 [PAF1] => GSTUM_00007491001 [1,3-beta-glucan synthase]/GSTUM_00007493001 [1,3-beta-glucan synthase]
GSTUM_00008714001 [RLM1] => GSTUM_00007491001 [1,3-beta-glucan synthase]/GSTUM_00007493001 [1,3-beta-glucan synthase]
GSTUM_00004483001 [PTP2_3] -| GSTUM_00001034001 [MAPK7] (dephosphorylation)
GSTUM_00001007001 [MSG5] -| GSTUM_00001034001 [MAPK7] (dephosphorylation)
GSTUM_00006230001 [WSC] -> GSTUM_00000084001 [ROM1_2]
GSTUM_00000084001 [ROM1_2] -> GSTUM_00001369001 [RHOA]/GSTUM_00003913001 [RHOA]
GSTUM_00001369001 [RHOA]/GSTUM_00003913001 [RHOA] -> GSTUM_00001395001 [PRKCA]; GSTUM_00006074001 [BNI1]
GSTUM_00002110001 [BEM2] -| GSTUM_00001369001 [RHOA]/GSTUM_00003913001 [RHOA]
GSTUM_00005421001 [SAC7] -| GSTUM_00001369001 [RHOA]/GSTUM_00003913001 [RHOA]
GSTUM_00011205001 [SWI6] => GSTUM_00007491001 [1,3-beta-glucan synthase]/GSTUM_00007493001 [1,3-beta-glucan synthase]
GSTUM_00004833001 [SHO1] --- GSTUM_00005262001 [STE11]; GSTUM_00010173001 [STE50]; GSTUM_00003004001 [PBS2]
GSTUM_00005262001 [STE11] -> GSTUM_00003004001 [PBS2] (phosphorylation)
GSTUM_00003004001 [PBS2] -> GSTUM_00005852001 [P38] (phosphorylation)
GSTUM_00005852001 [P38] -| GSTUM_00002889001 [SKO1]/GSTUM_00009374001 [SKO1]; GSTUM_00005832001 [PRMT5] (phosphorylation)
GSTUM_00002889001 [SKO1]/GSTUM_00009374001 [SKO1] -> the complex of GSTUM_00002343001 [SSN6] + GSTUM_00005137001 [TUP1]
GSTUM_00005832001 [PRMT5] -| GSTUM_00005490001 [SWE1]
GSTUM_00005490001 [SWE1] -| the complex of GSTUM_00010415001 [CDC28] + GSTUM_00007556001 [CLB2] (phosphorylation)
GSTUM_00002412001 [OPY2] --- GSTUM_00010173001 [STE50]
GSTUM_00006969001 [PAK1] -> GSTUM_00005262001 [STE11] (phosphorylation)
GSTUM_00007138001 [SLN1] -> GSTUM_00008666001 [YPD1] (phosphorylation)
GSTUM_00008666001 [YPD1] -| GSTUM_00000094001 [SSK1] (phosphorylation)
GSTUM_00000094001 [SSK1] -> GSTUM_00002374001 [SSK2] (phosphorylation)
GSTUM_00002374001 [SSK2] -> GSTUM_00003004001 [PBS2] (phosphorylation)
GSTUM_00010137001 [PTC1] -| GSTUM_00005852001 [P38] (dephosphorylation)
GSTUM_00004483001 [PTP2_3] -| GSTUM_00005852001 [P38] (dephosphorylation)
GSTUM_00009800001 [YWHAE]/GSTUM_00011958001 [YWHAE] -> GSTUM_00006969001 [PAK1]
GSTUM_00004833001 [SHO1] -> GSTUM_00007328001 [CDC24]
GSTUM_00002412001 [OPY2] -> GSTUM_00010173001 [STE50]
GSTUM_00010173001 [STE50] -> GSTUM_00005262001 [STE11]
GSTUM_00006450001 [STE12] --- GSTUM_00005078001 [TEAD]

Genes:
GSTUM_00009053001: hypothetical protein [K11213]
GSTUM_00011786001: hypothetical protein [K02218; EC 2.7.11.1]
GSTUM_00011744001: hypothetical protein [K10591; EC 2.3.2.26]
GSTUM_00010108001: hypothetical protein [K04536]
GSTUM_00012095001: hypothetical protein [K07973]
GSTUM_00010835001: hypothetical protein [K19838]
GSTUM_00007328001: hypothetical protein [K11236]
GSTUM_00005862001: hypothetical protein [K19839]
GSTUM_00009141001: hypothetical protein [K11237]
GSTUM_00006969001: hypothetical protein [K04409; EC 2.7.11.1]
GSTUM_00006074001: hypothetical protein [K11238]
GSTUM_00005262001: hypothetical protein [K11228; EC 2.7.11.25]
GSTUM_00010173001: hypothetical protein [K19841]
GSTUM_00011865001: hypothetical protein [K11226; EC 2.7.12.2]
GSTUM_00000551001: hypothetical protein [K04371; EC 2.7.11.24]
GSTUM_00004483001: hypothetical protein [K19806; EC 3.1.3.48]
GSTUM_00001007001: hypothetical protein [K11240; EC 3.1.3.48]
GSTUM_00006450001: hypothetical protein [K11215]
GSTUM_00012198001: hypothetical protein [K12412]
GSTUM_00010415001: hypothetical protein [K04563; EC 2.7.11.22]
GSTUM_00006230001: hypothetical protein [K11244]
GSTUM_00000084001: hypothetical protein [K19842]
GSTUM_00011954001: hypothetical protein [K00888; EC 2.7.1.67]
GSTUM_00000277001: hypothetical protein [K00889; EC 2.7.1.68]
GSTUM_00001369001: hypothetical protein [K04513]
GSTUM_00003913001: hypothetical protein [K04513]
GSTUM_00002110001: hypothetical protein [K19844]
GSTUM_00005421001: hypothetical protein [K19845]
GSTUM_00001395001: hypothetical protein [K02677; EC 2.7.11.13]
GSTUM_00008306001: hypothetical protein [K06276; EC 2.7.11.1]
GSTUM_00006322001: hypothetical protein [K11229; EC 2.7.11.25]
GSTUM_00005681001: hypothetical protein [K08294; EC 2.7.12.2]
GSTUM_00001034001: hypothetical protein [K04464; EC 2.7.11.24]
GSTUM_00008714001: hypothetical protein [K09265]
GSTUM_00007491001: hypothetical protein [K00706; EC 2.4.1.34]
GSTUM_00007493001: hypothetical protein [K00706; EC 2.4.1.34]
GSTUM_00002781001: hypothetical protein [K15174]
GSTUM_00011205001: hypothetical protein [K06648]
GSTUM_00006901001: hypothetical protein [K02555; EC 3.1.3.48]
GSTUM_00007556001: hypothetical protein [K23469]
GSTUM_00004833001: hypothetical protein [K11246]
GSTUM_00002412001: hypothetical protein [K19850]
GSTUM_00007138001: hypothetical protein [K11231; EC 2.7.13.3]
GSTUM_00008666001: hypothetical protein [K11232]
GSTUM_00000094001: hypothetical protein [K11233]
GSTUM_00002374001: hypothetical protein [K11230; EC 2.7.11.25]
GSTUM_00003004001: hypothetical protein [K11227; EC 2.7.12.2]
GSTUM_00005852001: hypothetical protein [K04441; EC 2.7.11.24]
GSTUM_00010137001: hypothetical protein [K19704; EC 3.1.3.16]
GSTUM_00004115001: hypothetical protein [K00006; EC 1.1.1.8]
GSTUM_00005092001: hypothetical protein [K03781; EC 1.11.1.6]
GSTUM_00010099001: hypothetical protein [K03781; EC 1.11.1.6]
GSTUM_00010313001: hypothetical protein [K03781; EC 1.11.1.6]
GSTUM_00002889001: hypothetical protein [K09051]
GSTUM_00009374001: hypothetical protein [K09051]
GSTUM_00002343001: hypothetical protein [K06665]
GSTUM_00005137001: hypothetical protein [K06666]
GSTUM_00005832001: hypothetical protein [K02516; EC 2.1.1.320]
GSTUM_00005490001: hypothetical protein [K03114; EC 2.7.11.1]
GSTUM_00009800001: hypothetical protein [K06630]
GSTUM_00011958001: hypothetical protein [K06630]
GSTUM_00005078001: hypothetical protein [K09448]

Name of this pathway: MAPK signaling pathway - yeast - Tuber melanosporum
KEGG pathway tml04011
Class: Environmental Information Processing > Signal transduction
